# Pyrimidine metabolism - Simiduia agarivorans
KEGG pathway saga00240
Organism: Simiduia agarivorans (Prokaryotes > Bacteria > other Gammaproteobacteria > Simiduia)
Genes are placed on KEGG's reference pathway by orthology. The organism may not use every step.
Class: Metabolism > Nucleotide metabolism

Pyrimidine ribonucleotide biosynthesis, UMP => UDP/UTP,CDP/CTP (module M00052, complete in this genome):
1) UMP <=> UDP. ATP + UMP <=> ADP + UDP (R00158, EC 2.7.4.22). Catalysed by uridylate kinase: pyrH (M5M_05315).
2) UDP <=> UTP. ATP + UDP <=> ADP + UTP (R00156, EC 2.7.4.6). Catalysed by nucleoside-diphosphate kinase: ndk (M5M_04715).
3) UTP => CTP. ATP + UTP + Ammonia <=> ADP + Orthophosphate + CTP (R00571, EC 6.3.4.2). Catalysed by CTP synthase: pyrG (M5M_04950). Alternatively: ATP + UTP + L-Glutamine + H2O <=> ADP + Orthophosphate + CTP + L-Glutamate (R00573, EC 6.3.4.2). Catalysed by CTP synthase: pyrG.
4) CTP <=> CDP. ATP + CDP <=> ADP + CTP (R00570, EC 2.7.4.6). Catalysed by nucleoside-diphosphate kinase: ndk.

Deoxyribonucleotide biosynthesis, ADP/GDP/CDP/UDP => dATP/dGTP/dCTP/dUTP (module M00053, complete in this genome):
1) ADP => dADP. dADP + Thioredoxin disulfide + H2O <=> Thioredoxin + ADP (R02017, EC 1.17.4.1). Catalysed by ribonucleoside-diphosphate reductase alpha chain: M5M_05085, M5M_15110; ribonucleoside-diphosphate reductase beta chain: M5M_07795.
2) dADP => dATP. ATP + dADP <=> ADP + dATP (R01137, EC 2.7.4.6). Catalysed by nucleoside-diphosphate kinase: ndk.
3) New starting compound: GDP => dGDP. dGDP + Thioredoxin disulfide + H2O <=> GDP + Thioredoxin (R02019, EC 1.17.4.1). Catalysed by ribonucleoside-diphosphate reductase alpha chain: M5M_05085, M5M_15110; ribonucleoside-diphosphate reductase beta chain: M5M_07795.
4) dGDP => dGTP. ATP + dGDP <=> ADP + dGTP (R01857, EC 2.7.4.6). Catalysed by nucleoside-diphosphate kinase: ndk.
5) New starting compound: CDP => dCDP. dCDP + Thioredoxin disulfide + H2O <=> Thioredoxin + CDP (R02024, EC 1.17.4.1). Catalysed by ribonucleoside-diphosphate reductase alpha chain: M5M_05085, M5M_15110; ribonucleoside-diphosphate reductase beta chain: M5M_07795.
6) dCDP <=> dCTP. ATP + dCDP <=> ADP + dCTP (R02326, EC 2.7.4.6). Catalysed by nucleoside-diphosphate kinase: ndk.
7) New starting compound: UDP => dUDP. dUDP + Thioredoxin disulfide + H2O <=> Thioredoxin + UDP (R02018, EC 1.17.4.1). Catalysed by ribonucleoside-diphosphate reductase alpha chain: M5M_05085, M5M_15110; ribonucleoside-diphosphate reductase beta chain: M5M_07795.
8) dUDP <=> dUTP. ATP + dUDP <=> ADP + dUTP (R02331, EC 2.7.4.6). Catalysed by nucleoside-diphosphate kinase: ndk.

De novo pyrimidine biosynthesis, glutamine (+ PRPP) => UMP (module M00051, partly present):
1) L-Glutamine => Carbamoyl phosphate. 2 ATP + L-Glutamine + HCO3- + H2O <=> 2 ADP + Orthophosphate + L-Glutamate + Carbamoyl phosphate (R00575, EC 6.3.5.5). Catalysed by carbamoyl-phosphate synthase large subunit: carB (M5M_17185); carbamoyl-phosphate synthase small subunit: M5M_17180.
2) Carbamoyl phosphate => N-Carbamoyl-L-aspartate. Carbamoyl phosphate + L-Aspartate <=> Orthophosphate + N-Carbamoyl-L-aspartate (R01397, EC 2.1.3.2). Catalysed by aspartate carbamoyltransferase catalytic subunit: M5M_08045.
3) N-Carbamoyl-L-aspartate <=> (S)-Dihydroorotate. (S)-Dihydroorotate + H2O <=> N-Carbamoyl-L-aspartate (R01993, EC 3.5.2.3). Catalysed by dihydroorotase: M5M_08030.
4) (S)-Dihydroorotate <=> Orotate. (S)-Dihydroorotate + Quinone <=> Orotate + Hydroquinone (R01868, EC 1.3.5.2). Catalysed by dihydroorotate dehydrogenase: M5M_01055.
5) Orotate + 5-Phospho-alpha-D-ribose 1-diphosphate <=> Orotidine 5'-phosphate. Orotidine 5'-phosphate + Diphosphate <=> Orotate + 5-Phospho-alpha-D-ribose 1-diphosphate (R01870, EC 2.4.2.10). Catalysed by orotate phosphoribosyltransferase: M5M_12780.
6) Orotidine 5'-phosphate => UMP. Orotidine 5'-phosphate <=> UMP + CO2 (R00965, EC 4.1.1.23). Catalysed by orotidine-5'-phosphate decarboxylase: M5M_02580.

Pyrimidine deoxyribonucleotide biosynthesis, UDP => dTTP (module M00938, partly present):
1) UDP => dUDP. Reaction R02018 (M5M_05085, M5M_15110, M5M_07795), as in step 7 of module M00053.
2) dUDP <=> dUTP. Reaction R02331 (ndk), as in step 8 of module M00053.
3) dUTP => dUMP. Reaction R02100. No gene is listed for this step.
4) dUMP => dTMP. dUMP + 5,10-Methylenetetrahydrofolate <=> Dihydrofolate + dTMP (R02101, EC 2.1.1.45). Catalysed by thymidylate synthase: M5M_13550.
5) dTMP => dTDP. ATP + dTMP <=> ADP + dTDP (R02094, EC 2.7.4.9). Catalysed by dTMP kinase: tmk (M5M_03630).
6) dTDP <=> dTTP. ATP + dTDP <=> ADP + dTTP (R02093, EC 2.7.4.6). Catalysed by nucleoside-diphosphate kinase: ndk.

Further reactions:
  UMP => Uridine. UMP + H2O <=> Uridine + Orthophosphate (R00963, EC 3.1.3.5). Catalysed by 5'-nucleotidase: M5M_03250.
  Uridine <=> Uracil. Uridine + Orthophosphate <=> Uracil + alpha-D-Ribose 1-phosphate (R01876, EC 2.4.2.2). Catalysed by purine/pyrimidine-nucleoside phosphorylase: M5M_00855.
  dUMP => dUDP. ATP + dUMP <=> ADP + dUDP (R02098, EC 2.7.4.9). Catalysed by dTMP kinase: tmk.
  dUMP => Deoxyuridine. dUMP + H2O <=> Deoxyuridine + Orthophosphate (R02102, EC 3.1.3.5, 3.1.3.89). Catalysed by 5'-nucleotidase: M5M_03250; 5'-deoxynucleotidase: M5M_17085.
  dTMP => Thymidine. dTMP + H2O <=> Thymidine + Orthophosphate (R01569, EC 3.1.3.5, 3.1.3.89). Catalysed by 5'-nucleotidase: M5M_03250; 5'-deoxynucleotidase: M5M_17085.
  Thymidine <=> Thymine + 2-Deoxy-D-ribose 1-phosphate. Thymidine + Orthophosphate <=> Thymine + 2-Deoxy-D-ribose 1-phosphate (R01570, EC 2.4.2.2). Catalysed by purine/pyrimidine-nucleoside phosphorylase: M5M_00855.
  dTTP => dTMP. dTTP + H2O <=> dTMP + Diphosphate (R11323, EC 3.6.1.9, 3.6.1.-). Catalysed by nucleoside triphosphate diphosphatase: mazG (M5M_03290); nucleoside triphosphate pyrophosphatase: maf1 (M5M_17505).
  UTP => UMP. UTP + H2O <=> UMP + Diphosphate (R00662, EC 3.6.1.9, 3.6.1.-). Catalysed by nucleoside triphosphate diphosphatase: mazG; nucleoside triphosphate pyrophosphatase: maf1.
  CTP => CMP. CTP + H2O <=> CMP + Diphosphate (R00515, EC 3.6.1.9, 3.6.1.-). Catalysed by nucleoside triphosphate diphosphatase: mazG; nucleoside triphosphate pyrophosphatase: maf1.
  Cytosine <=> Cytidine. Cytidine + Orthophosphate <=> Cytosine + alpha-D-Ribose 1-phosphate (R02296, EC 2.4.2.2). Catalysed by purine/pyrimidine-nucleoside phosphorylase: M5M_00855.
  CMP => Cytidine. CMP + H2O <=> Cytidine + Orthophosphate (R00511, EC 3.1.3.5). Catalysed by 5'-nucleotidase: M5M_03250.
  CMP <=> CDP. ATP + CMP <=> ADP + CDP (R00512, EC 2.7.4.25). Catalysed by CMP/dCMP kinase: M5M_02550.
  dCMP => Deoxycytidine. dCMP + H2O <=> Deoxycytidine + Orthophosphate (R01664, EC 3.1.3.5, 3.1.3.89). Catalysed by 5'-nucleotidase: M5M_03250; 5'-deoxynucleotidase: M5M_17085.
  dCMP <=> dCDP. ATP + dCMP <=> ADP + dCDP (R01665, EC 2.7.4.25). Catalysed by CMP/dCMP kinase: M5M_02550.
  2'-Deoxy-5-hydroxymethylcytidine-5'-diphosphate => 2'-Deoxy-5-hydroxymethylcytidine-5'-triphosphate. 2'-Deoxy-5-hydroxymethylcytidine-5'-diphosphate + ATP <=> 2'-Deoxy-5-hydroxymethylcytidine-5'-triphosphate + ADP (R00139, EC 2.7.4.6). Catalysed by nucleoside-diphosphate kinase: ndk.
  dCTP => dUTP. dCTP + H2O <=> dUTP + Ammonia (R02325, EC 3.5.4.13). Catalysed by dCTP deaminase: dcd (M5M_07400).

Modules complete in this genome:
  Pyrimidine ribonucleotide biosynthesis, UMP => UDP/UTP,CDP/CTP (M00052)
  Deoxyribonucleotide biosynthesis, ADP/GDP/CDP/UDP => dATP/dGTP/dCTP/dUTP (M00053)
